Monobactam biosynthesis - Tardiphaga robiniae
KEGG pathway trb00261
Organism: Tardiphaga robiniae (Prokaryotes > Bacteria > Alphaproteobacteria > Tardiphaga)
Genes are placed on KEGG's reference pathway by orthology. The organism may not use every step.
Class: Metabolism > Biosynthesis of other secondary metabolites

Reactions
* L-Aspartate => 4-Phospho-L-aspartate. ATP + L-Aspartate <=> ADP + 4-Phospho-L-aspartate (R00480, EC 2.7.2.4). Catalysed by aspartate kinase: HB776_21325.
* Sulfate => Adenylyl sulfate. ATP + Sulfate <=> Diphosphate + Adenylyl sulfate (R00529, EC 2.7.7.4). Catalysed by bifunctional enzyme CysN/CysC: cysC (HB776_07385).
* Pyruvate + L-Aspartate 4-semialdehyde => (2S,4S)-4-Hydroxy-2,3,4,5-tetrahydrodipicolinate. L-Aspartate 4-semialdehyde + Pyruvate <=> (2S,4S)-4-Hydroxy-2,3,4,5-tetrahydrodipicolinate + H2O (R10147, EC 4.3.3.7). Catalysed by 4-hydroxy-tetrahydrodipicolinate synthase: HB776_07945, HB776_05755, dapA (HB776_01405), HB776_02875, HB776_14850, HB776_11160.
* (2S,4S)-4-Hydroxy-2,3,4,5-tetrahydrodipicolinate => 2,3,4,5-Tetrahydrodipicolinate. 2,3,4,5-Tetrahydrodipicolinate + NAD+ + H2O <=> (2S,4S)-4-Hydroxy-2,3,4,5-tetrahydrodipicolinate + NADH + H+ (R04198, EC 1.17.1.8). Catalysed by 4-hydroxy-tetrahydrodipicolinate reductase: HB776_24315.
* (2S,4S)-4-Hydroxy-2,3,4,5-tetrahydrodipicolinate => 2,3,4,5-Tetrahydrodipicolinate. 2,3,4,5-Tetrahydrodipicolinate + NADP+ + H2O <=> (2S,4S)-4-Hydroxy-2,3,4,5-tetrahydrodipicolinate + NADPH + H+ (R04199, EC 1.17.1.8). Catalysed by 4-hydroxy-tetrahydrodipicolinate reductase: HB776_24315.
* (S)-4-Hydroxymandelate => 4-Hydroxyphenylglyoxylate. (S)-4-Hydroxymandelate + Oxygen <=> 4-Hydroxyphenylglyoxylate + Hydrogen peroxide (R06633, EC 1.1.3.46). Catalysed by 4-hydroxymandelate oxidase: HB776_09700.

Other genes on the map
* HB776_25045: aspartate-semialdehyde dehydrogenase [K00133; EC 1.2.1.11]
